Organism: Cytobacillus solani. Proteins placed by automatic annotation (unreviewed entries).

Sub-pathway: nicotinate D-ribonucleotide from nicotinate
Step 1 of 1: nicotinate phosphoribosyltransferase (EC 6.3.4.21). Genes: AN957_14125 (A0A0Q3VH99)
  5-phospho-alpha-D-ribose 1-diphosphate + nicotinate + ATP + H2O = nicotinate beta-D-ribonucleotide + ADP + phosphate + diphosphate [RHEA:36163]
Step 1 of 1: nicotinate phosphoribosyltransferase (EC 6.3.4.21); nicotinate-nucleotide diphosphorylase (carboxylating) (EC 2.4.2.19). Genes: AN957_21100 (A0A0Q3QTH7)
  5-phospho-alpha-D-ribose 1-diphosphate + nicotinate + ATP + H2O = nicotinate beta-D-ribonucleotide + ADP + phosphate + diphosphate [RHEA:36163]
  nicotinate beta-D-ribonucleotide + CO2 + diphosphate = quinolinate + 5-phospho-alpha-D-ribose 1-diphosphate + 2 H(+) [RHEA:12733]

Sub-pathway: deamido-NAD(+) from nicotinate D-ribonucleotide
Step 1 of 1: nicotinate-nucleotide adenylyltransferase (EC 2.7.7.18). Genes: nadD (AN957_19720, A0A0Q3QSR7)
  nicotinate beta-D-ribonucleotide + ATP + H(+) = deamido-NAD(+) + diphosphate [RHEA:22860]

Sub-pathway: NAD(+) from deamido-NAD(+) (ammonia route)
Step 1 of 1: NAD(+) synthase (EC 6.3.1.5). Genes: nadE (AN957_14120, A0A0Q3QN74)
  deamido-NAD(+) + NH4(+) + ATP = AMP + diphosphate + NAD(+) + H(+) [RHEA:21188]

Sub-pathway: quinolinate from L-kynurenine
Step 2 of 3: kynureninase (EC 3.7.1.3). Genes: kynU (AN957_25980, A0A0Q3QUB3)
  3-hydroxy-L-kynurenine + H2O = 3-hydroxyanthranilate + L-alanine + H(+) [RHEA:25143]
  L-kynurenine + H2O = anthranilate + L-alanine + H(+) [RHEA:16813]

Pathway: NAD(+) biosynthesis (cofactor biosynthesis) in Cytobacillus solani.
